Pathway: Acarbose and validamycin biosynthesis - Tepidibacter hydrothermalis
KEGG pathway thyr00525
Organism: Tepidibacter hydrothermalis (Prokaryotes > Bacteria > Clostridia > Tepidibacter)
Genes are placed on KEGG's reference pathway by orthology. The organism may not use every step.
Class: Metabolism > Biosynthesis of other secondary metabolites

Reactions:
D-Glucose 1-phosphate => dTDP-glucose. dTTP + D-Glucose 1-phosphate <=> Diphosphate + dTDP-glucose (R02328, EC 2.7.7.24). Catalysed by glucose-1-phosphate thymidylyltransferase: rfbA (P4S50_04770).
dTDP-glucose => dTDP-4-oxo-6-deoxy-D-glucose. dTDP-glucose <=> dTDP-4-oxo-6-deoxy-D-glucose + H2O (R06513, EC 4.2.1.46). Catalysed by dTDP-glucose 4,6-dehydratase: rfbB (P4S50_04760).
